Lipid metabolism > glycerolipid biosynthesis > diacylglycerol > phosphatidate phosphatase (LPP-gamma)
Daucus carota, MapMan bin assignment (PLAZA 5.0)

Identifier: 5.2.2.3
Parent bin: Lipid metabolism > glycerolipid biosynthesis > diacylglycerol

Genes assigned to this bin (1):
- DCAR_009281
